Pathway: Arginine and proline metabolism - Bifidobacterium subtile
KEGG pathway bsue00330
Organism: Bifidobacterium subtile (Prokaryotes > Bacteria > Actinomycetota > Bifidobacterium)
Projected from a reference pathway through KEGG orthologs, so not all of it need apply to this organism.
Class: Metabolism > Amino acid metabolism

## Proline biosynthesis, glutamate => proline (module M00015, complete in this genome)
1) L-Glutamate => L-Glutamyl 5-phosphate. ATP + L-Glutamate <=> ADP + L-Glutamyl 5-phosphate (R00239, EC 2.7.2.11). Catalysed by glutamate 5-kinase: BS3272_09290.
2) L-Glutamyl 5-phosphate => L-Glutamate 5-semialdehyde. L-Glutamate 5-semialdehyde + Orthophosphate + NADP+ <=> L-Glutamyl 5-phosphate + NADPH + H+ (R03313, EC 1.2.1.41). Catalysed by glutamate-5-semialdehyde dehydrogenase: BS3272_05730.
3) L-Glutamate 5-semialdehyde <=> (S)-1-Pyrroline-5-carboxylate. L-Glutamate 5-semialdehyde <=> (S)-1-Pyrroline-5-carboxylate + H2O (R03314). Non-enzymatic.
4) (S)-1-Pyrroline-5-carboxylate <=> L-Proline. L-Proline + NADP+ <=> (S)-1-Pyrroline-5-carboxylate + NADPH + H+ (R01251, EC 1.5.1.2). Catalysed by pyrroline-5-carboxylate reductase: proC (BS3272_06845), BS3272_07275.

## Further reactions
- (S)-1-Pyrroline-5-carboxylate <=> L-Proline. L-Proline + NAD+ <=> (S)-1-Pyrroline-5-carboxylate + NADH + H+ (R01248, EC 1.5.1.2). Catalysed by pyrroline-5-carboxylate reductase: proC, BS3272_07275.
- 4-Guanidinobutanamide => 4-Guanidinobutanoate. 4-Guanidinobutanamide + H2O <=> 4-Guanidinobutanoate + Ammonia (R03180, EC 3.5.1.4). Catalysed by amidase: BS3272_07530, BS3272_08105, BS3272_08570, BS3272_08595, BS3272_10535.
- Creatinine => N-Methylhydantoin. Creatinine + H2O <=> N-Methylhydantoin + Ammonia (R02922, EC 3.5.4.21). Catalysed by cytosine/creatinine deaminase: codA (BS3272_03835), BS3272_08585.
- L-1-Pyrroline-3-hydroxy-5-carboxylate => Hydroxyproline. Hydroxyproline + NAD+ <=> L-1-Pyrroline-3-hydroxy-5-carboxylate + NADH + H+ (R03291, EC 1.5.1.2). Catalysed by pyrroline-5-carboxylate reductase: proC, BS3272_07275.
- Hydroxyproline => (S)-1-Pyrroline-5-carboxylate. Hydroxyproline <=> (S)-1-Pyrroline-5-carboxylate + H2O (R11819, EC 4.2.1.172). Catalysed by trans-4-hydroxy-L-proline dehydratase: BS3272_00540.
- L-1-Pyrroline-3-hydroxy-5-carboxylate => Hydroxyproline. Hydroxyproline + NADP+ <=> L-1-Pyrroline-3-hydroxy-5-carboxylate + NADPH + H+ (R03293, EC 1.5.1.2). Catalysed by pyrroline-5-carboxylate reductase: proC, BS3272_07275.
- L-erythro-4-Hydroxyglutamate => (4R)-4-Hydroxy-2-oxoglutarate. L-erythro-4-Hydroxyglutamate + 2-Oxoglutarate <=> (4R)-4-Hydroxy-2-oxoglutarate + L-Glutamate (R05052, EC 2.6.1.1). Catalysed by aspartate aminotransferase: BS3272_09285.
- L-Proline <=> D-Proline (R01255, EC 5.1.1.4). Catalysed by proline racemase: BS3272_00535.
- D-Proline => 5-Aminopentanoate. 5-Aminopentanoate <=> D-Proline (R02825, EC 1.21.4.1). Catalysed by D-proline reductase (dithiol) PrdA: prdA (BS3272_00510); D-proline reductase (dithiol) PrdB: prdB (BS3272_00520).

## Modules complete in this genome
- Proline biosynthesis, glutamate => proline (M00015)
